Cell cycle organisation > mitosis and meiosis > sister chromatid separation > cohesin dissociation > centromeric cohesion protection factor (SGO)
Musa acuminata, MapMan bin assignment (PLAZA 5.0)

Identifier: 13.3.4.4.2
Parent bin: Cell cycle organisation > mitosis and meiosis > sister chromatid separation > cohesin dissociation

Genes assigned to this bin (4):
Ma01_g18210, Ma04_g12110, Ma04_g12880, Ma04_g12890
